Glycerophospholipid metabolism in Eggerthella sp 1 3 56FAA
Subsystem of AGORA2 Eggerthella sp 1 3 56FAA, a genome-scale metabolic model of Eggerthella sp 1 3 56FAA, version 2.01. It holds 130 reactions and 15 genes.

- 14-methyl-hexa-decanoyl-ACP + CoA <=> acyl carrier protein + fa12coa,Anteiso-C17:0 CoA Anteisoheptadecanoyl-CoA in the cytosol. 14-methyl-hexa-decanoyl-ACP[acyl-carrier-protein] transferase (EC 2.3.1.180), encoded by 665943.3.peg.496.
- 2-methylbutanoyl-CoA(4-) + acyl carrier protein <=> 2-methylbutanoyl-ACP,2-methylbutyryl-ACP + CoA in the cytosol. 2-methylbutanoyl-CoA[acyl-carrier-protein] transferase (EC 2.3.1.180), encoded by 665943.3.peg.496.
- 12-methyl-tetra-decanoyl-ACP + CoA <=> acyl carrier protein + fa4coa,Anteiso-C15:0 CoA Anteisopentadecanoyl-CoA in the cytosol. 12-methyl-tetra-decanoyl-ACP[acyl-carrier-protein] transferase (EC 2.3.1.180), encoded by 665943.3.peg.496.
- acyl carrier protein + isobutyryl-CoA(4-) <=> 2-methylpropionyl-ACP,isobutyryl-ACP + CoA in the cytosol. 2-methylpropionyl-CoA[acyl-carrier-protein] transferase (EC 2.3.1.180), encoded by 665943.3.peg.496.
- 14-methyl-pentadecanoyl-ACP + CoA <=> acyl carrier protein + fa6coa,Iso-C16:0 CoA Isohexadecanoyl-CoA in the cytosol. 14-methyl-pentadecanoyl-ACP[acyl-carrier-protein] transferase (EC 2.3.1.180), encoded by 665943.3.peg.496.
- 15-methyl-hexa-decanoyl-ACP + CoA <=> acyl carrier protein + fa11coa, Iso-C17:0 CoA Isoheptadecanoyl-CoA in the cytosol. 15-methyl-hexa-decanoyl-ACP[acyl-carrier-protein] transferase (EC 2.3.1.180), encoded by 665943.3.peg.496.
- 13-methyl-tetra-decanoyl-ACP + CoA <=> acyl carrier protein + fa3coa,Iso-C15:0 CoA Isopentadecanoyl-CoA in the cytosol. 13-methyl-tetra-decanoyl-ACP[acyl-carrier-protein] transferase (EC 2.3.1.180), encoded by 665943.3.peg.496.
- 12-methyl-tridecanoyl-ACP + CoA <=> acyl carrier protein + fa1coa,Iso-C14:0 CoA Isotetradecanoyl-CoA in the cytosol. 12-methyl-tridecanoyl-ACP[acyl-carrier-protein] transferase (EC 2.3.1.180), encoded by 665943.3.peg.496.
- acyl carrier protein + Isovaleryl-CoA <=> 3-methylbutanoyl-ACP,isovaleryl-ACP + CoA in the cytosol. 3-methylbutanoyl-CoA[acyl-carrier-protein] transferase (EC 2.3.1.180), encoded by 665943.3.peg.496.
- CoA + Palmitoyl-ACP (n-C16:0ACP) <=> acyl carrier protein + Palmitoyl-CoA (n-C16:0CoA) in the cytosol. hexadecanoyl-ACP[acyl-carrier-protein] transferase (EC 2.3.1.180), encoded by 665943.3.peg.496.
- CoA + Octadecanoyl-ACP (n-C18:0ACP) <=> acyl carrier protein + Stearoyl-CoA (n-C18:0CoA) in the cytosol. stearyl-ACP[acyl-carrier-protein] transferase (EC 2.3.1.180), encoded by 665943.3.peg.496.
- CoA + Myristoyl-ACP (n-C14:0ACP) <=> acyl carrier protein + Tetradecanoyl-CoA (n-C14:0CoA) in the cytosol. tetradecanoyl-ACP[acyl-carrier-protein] transferase (EC 2.3.1.180), encoded by 665943.3.peg.496.
- 1-tetradecanoyl-sn-glycerol 3-phosphate + Tetradecanoyl-CoA (n-C14:0CoA) => CoA + 1,2-ditetradecanoyl-sn-glycerol 3-phosphate in the cytosol. myristoyl-1-acylglycerol-3-phosphate O-acyltransferase (EC 2.3.1.51), encoded by 665943.3.peg.2066 or 665943.3.peg.296.
- CTP + H+ + 1,2-ditetradecanoyl-sn-glycerol 3-phosphate => CDP-1,2-ditetradecanoylglycerol + Diphosphate in the cytosol. CDP-diacylglycerol synthetase (n-C14:0) (EC 2.7.7.41), encoded by 665943.3.peg.2703.
- CDP-1,2-ditetradecanoylglycerol + Glycerol 3-phosphate => CMP + H+ + Phosphatidylglycerophosphate (ditetradecanoyl, n-C14:0) in the cytosol. Phosphatidylglycerol synthase (n-C14:0) (EC 2.7.8.5), encoded by 665943.3.peg.2872.
- 1-octadecanoyl-sn-glycerol 3-phosphate + Stearoyl-CoA (n-C18:0CoA) => CoA + 1,2-dioctadecanoyl-sn-glycerol 3-phosphate in the cytosol. stearoyl-1-acylglycerol-3-phosphate O-acyltransferase (EC 2.3.1.51), encoded by 665943.3.peg.2066 or 665943.3.peg.296.
- CTP + H+ + 1,2-dioctadecanoyl-sn-glycerol 3-phosphate => CDP-1,2-dioctadecanoylglycerol + Diphosphate in the cytosol. CDP-diacylglycerol synthetase (n-C18:0) (EC 2.7.7.41), encoded by 665943.3.peg.2703.
- CDP-1,2-dioctadecanoylglycerol + Glycerol 3-phosphate => CMP + H+ + Phosphatidylglycerophosphate (dioctadecanoyl, n-C18:0) in the cytosol. Phosphatidylglycerol synthase (n-C18:0) (EC 2.7.8.5), encoded by 665943.3.peg.2872.
- 1-hexadecanoyl-sn-glycerol 3-phosphate + Palmitoyl-CoA (n-C16:0CoA) => CoA + 1,2-dihexadecanoyl-sn-glycerol 3-phosphate in the cytosol. palmitoyl-1-acylglycerol-3-phosphate O-acyltransferase (EC 2.3.1.51), encoded by 665943.3.peg.2066 or 665943.3.peg.296.
- CTP + H+ + 1,2-dihexadecanoyl-sn-glycerol 3-phosphate => CDP-1,2-dihexadecanoylglycerol + Diphosphate in the cytosol. CDP-diacylglycerol synthetase (n-C16:0) (EC 2.7.7.41), encoded by 665943.3.peg.2703.
- CDP-1,2-dihexadecanoylglycerol + Glycerol 3-phosphate => CMP + H+ + Phosphatidylglycerophosphate (dihexadecanoyl, n-C16:0) in the cytosol. Phosphatidylglycerol synthase (n-C16:0) (EC 2.7.8.5), encoded by 665943.3.peg.2872.
- 1-isotetradecanoyl-sn-glycerol 3-phosphate (12-methyl-tridecanoyl, iso-C14) + fa1coa,Iso-C14:0 CoA Isotetradecanoyl-CoA => CoA + H+ + 1,2-diisotetradecanoyl-sn-glycerol 3-phosphate (12-methyl-tridecanoyl, iso-C14) in the cytosol. isotetradecanoyl-1-acylglycerol-3-phosphate O-acyltransferase (EC 2.3.1.51), encoded by 665943.3.peg.2066 or 665943.3.peg.296.
- CTP + H+ + 1,2-diisotetradecanoyl-sn-glycerol 3-phosphate (12-methyl-tridecanoyl, iso-C14) => CDP-1,2-diisotetradecanoylglycerol (12-methyl-tridecanoyl, iso-C14) + Diphosphate in the cytosol. isotetradecanoyl-phosphatidate cytidylyltransferase (EC 2.7.7.41), encoded by 665943.3.peg.2703.
- CDP-1,2-diisotetradecanoylglycerol (12-methyl-tridecanoyl, iso-C14) + Glycerol 3-phosphate => CMP + H+ + Phosphatidylglycerophosphate (12-methyltridecanoyl, iso-C14) in the cytosol. isotetradecanoyl-CDPdiacylglycerolsn-glycerol-3-phosphate 3-phosphatidyltransferase (EC 2.7.8.5), encoded by 665943.3.peg.2872.
- Glycerol 3-phosphate + H+ + fa1coa,Iso-C14:0 CoA Isotetradecanoyl-CoA => 1-isotetradecanoyl-sn-glycerol 3-phosphate (12-methyl-tridecanoyl, iso-C14) + CoA in the cytosol. isotetradecanoyl-glycerol-3-phosphate O-acyltransferase (EC 2.3.1.15), encoded by 665943.3.peg.262 and 665943.3.peg.292.
- 1-isopentadecanoyl-sn-glycerol 3-phosphate (13-methyl-tetradecanoyl, iso-C15) + fa3coa,Iso-C15:0 CoA Isopentadecanoyl-CoA => CoA + H+ + 1,2-diisopentadecanoyl-sn-glycerol 3-phosphate (13-methyl-tetradecanoyl, iso-C15) in the cytosol. isopentadecanoyl-1-acylglycerol-3-phosphate O-acyltransferase (EC 2.3.1.51), encoded by 665943.3.peg.2066 or 665943.3.peg.296.
- CTP + H+ + 1,2-diisopentadecanoyl-sn-glycerol 3-phosphate (13-methyl-tetradecanoyl, iso-C15) => CDP-1,2-diisopentadecanoylglycerol (13-methyl-tetradecanoyl, iso-C15) + Diphosphate in the cytosol. isopentadecanoyl-phosphatidate cytidylyltransferase (EC 2.7.7.41), encoded by 665943.3.peg.2703.
- CDP-1,2-diisopentadecanoylglycerol (13-methyl-tetradecanoyl, iso-C15) + Glycerol 3-phosphate => CMP + H+ + Phosphatidylglycerophosphate (13-methyltetradecanoyl, iso-C15) in the cytosol. isopentadecanoyl-CDPdiacylglycerolsn-glycerol-3-phosphate 3-phosphatidyltransferase (EC 2.7.8.5), encoded by 665943.3.peg.2872.
- Glycerol 3-phosphate + H+ + fa3coa,Iso-C15:0 CoA Isopentadecanoyl-CoA => 1-isopentadecanoyl-sn-glycerol 3-phosphate (13-methyl-tetradecanoyl, iso-C15) + CoA in the cytosol. isopentadecanoyl-glycerol-3-phosphate O-acyltransferase (EC 2.3.1.15), encoded by 665943.3.peg.262 and 665943.3.peg.292.
- 1-isoheptadecanoyl-sn-glycerol 3-phosphate (15-methyl-hexadecanoyl, iso-C17) + fa11coa, Iso-C17:0 CoA Isoheptadecanoyl-CoA => CoA + 1,2-diisoheptadecanoyl-sn-glycerol 3-phosphate (15-methyl-hexadecanoyl, iso-C17) in the cytosol. isoheptadecanoyl-1-acylglycerol-3-phosphate O-acyltransferase (EC 2.3.1.51), encoded by 665943.3.peg.2066 or 665943.3.peg.296.
- CTP + H+ + 1,2-diisoheptadecanoyl-sn-glycerol 3-phosphate (15-methyl-hexadecanoyl, iso-C17) => CDP-1,2-diisoheptadecanoylglycerol (15-methyl-hexadecanoyl, iso-C17) + Diphosphate in the cytosol. isoheptadecanoyl-phosphatidate cytidylyltransferase (EC 2.7.7.41), encoded by 665943.3.peg.2703.
- CDP-1,2-diisoheptadecanoylglycerol (15-methyl-hexadecanoyl, iso-C17) + Glycerol 3-phosphate => CMP + H+ + Phosphatidylglycerophosphate (15-methyl-hexadecanoyl, iso-C17) in the cytosol. isoheptadecanoyl-CDPdiacylglycerolsn-glycerol-3-phosphate 3-phosphatidyltransferase (EC 2.7.8.5), encoded by 665943.3.peg.2872.
- Glycerol 3-phosphate + fa11coa, Iso-C17:0 CoA Isoheptadecanoyl-CoA => 1-isoheptadecanoyl-sn-glycerol 3-phosphate (15-methyl-hexadecanoyl, iso-C17) + CoA in the cytosol. isoheptadecanoyl-glycerol-3-phosphate O-acyltransferase (EC 2.3.1.15), encoded by 665943.3.peg.262 and 665943.3.peg.292.
- 1-isohexadecanoyl-sn-glycerol 3-phosphate (14-methyl-pentadecanoyl, iso-C16) + fa6coa,Iso-C16:0 CoA Isohexadecanoyl-CoA => CoA + H+ + 1,2-diisohexadecanoyl-sn-glycerol 3-phosphate (14-methyl-pentadecanoyl, iso-C16) in the cytosol. isohexadecanoyl-1-acylglycerol-3-phosphate O-acyltransferase (EC 2.3.1.51), encoded by 665943.3.peg.2066 or 665943.3.peg.296.
- CTP + H+ + 1,2-diisohexadecanoyl-sn-glycerol 3-phosphate (14-methyl-pentadecanoyl, iso-C16) => CDP-1,2-diisohexadecanoylglycerol (14-methyl-pentadecanoyl, iso-C16) + Diphosphate in the cytosol. isohexadecanoyl-phosphatidate cytidylyltransferase (EC 2.7.7.41), encoded by 665943.3.peg.2703.
- CDP-1,2-diisohexadecanoylglycerol (14-methyl-pentadecanoyl, iso-C16) + Glycerol 3-phosphate => CMP + H+ + Phosphatidylglycerophosphate (14-methylpentadecanoyl, iso-C16) in the cytosol. isohexadecanoyl-CDPdiacylglycerolsn-glycerol-3-phosphate 3-phosphatidyltransferase (EC 2.7.8.5), encoded by 665943.3.peg.2872.
- Glycerol 3-phosphate + H+ + fa6coa,Iso-C16:0 CoA Isohexadecanoyl-CoA => 1-isohexadecanoyl-sn-glycerol 3-phosphate (14-methyl-pentadecanoyl, iso-C16) + CoA in the cytosol. isohexadecanoyl-glycerol-3-phosphate O-acyltransferase (EC 2.3.1.15), encoded by 665943.3.peg.262 and 665943.3.peg.292.
- 1-anteisopentadecanoyl-sn-glycerol 3-phosphate (12-methyl-tetradecanoyl, anteiso-C15) + fa4coa,Anteiso-C15:0 CoA Anteisopentadecanoyl-CoA => CoA + H+ + 1,2-dianteisopentadecanoyl-sn-glycerol 3-phosphate (12-methyl-tetradecanoyl, anteiso-C15) in the cytosol. anteisopentadecanoyl-1-acylglycerol-3-phosphate O-acyltransferase (EC 2.3.1.51), encoded by 665943.3.peg.2066 or 665943.3.peg.296.
- CTP + H+ + 1,2-dianteisopentadecanoyl-sn-glycerol 3-phosphate (12-methyl-tetradecanoyl, anteiso-C15) => CDP-1,2-dianteisopentadecanoylglycerol (12-methyl-tetradecanoyl, anteiso-C15) + Diphosphate in the cytosol. anteisopentadecanoyl-phosphatidate cytidylyltransferase (EC 2.7.7.41), encoded by 665943.3.peg.2703.
- CDP-1,2-dianteisopentadecanoylglycerol (12-methyl-tetradecanoyl, anteiso-C15) + Glycerol 3-phosphate => CMP + H+ + Phosphatidylglycerophosphate (12-methyl-tetradecanoyl, anteiso-C15) in the cytosol. anteisopentadecanoyl-CDPdiacylglycerolsn-glycerol-3-phosphate 3-phosphatidyltransferase (EC 2.7.8.5), encoded by 665943.3.peg.2872.
- fa4coa,Anteiso-C15:0 CoA Anteisopentadecanoyl-CoA + Glycerol 3-phosphate + H+ => 1-anteisopentadecanoyl-sn-glycerol 3-phosphate (12-methyl-tetradecanoyl, anteiso-C15) + CoA in the cytosol. anteisopentadecanoyl-glycerol-3-phosphate O-acyltransferase (EC 2.3.1.15), encoded by 665943.3.peg.262 and 665943.3.peg.292.
- 1-anteisoheptadecanoyl-sn-glycerol 3-phosphate (14-methyl-hexadecanoyl, anteiso-C17) + fa12coa,Anteiso-C17:0 CoA Anteisoheptadecanoyl-CoA => CoA + 1,2-dianteisoheptadecanoyl-sn-glycerol 3-phosphate (14-methyl-hexadecanoyl, anteiso-C17) in the cytosol. anteisoheptadecanoyl-1-acylglycerol-3-phosphate O-acyltransferase (EC 2.3.1.51), encoded by 665943.3.peg.2066 or 665943.3.peg.296.
- CTP + H+ + 1,2-dianteisoheptadecanoyl-sn-glycerol 3-phosphate (14-methyl-hexadecanoyl, anteiso-C17) => CDP-1,2-dianteisoheptadecanoylglycerol (14-methyl-hexadecanoyl, anteiso-C17) + Diphosphate in the cytosol. anteisoheptadecanoyl-phosphatidate cytidylyltransferase (EC 2.7.7.41), encoded by 665943.3.peg.2703.
- CDP-1,2-dianteisoheptadecanoylglycerol (14-methyl-hexadecanoyl, anteiso-C17) + Glycerol 3-phosphate => CMP + H+ + Phosphatidylglycerophosphate (14-methyl-hexadecanoyl, anteiso-C17) in the cytosol. anteisoheptadecanoyl-CDPdiacylglycerolsn-glycerol-3-phosphate 3-phosphatidyltransferase (EC 2.7.8.5), encoded by 665943.3.peg.2872.
- fa12coa,Anteiso-C17:0 CoA Anteisoheptadecanoyl-CoA + Glycerol 3-phosphate => 1-anteisoheptadecanoyl-sn-glycerol 3-phosphate (14-methyl-hexadecanoyl, anteiso-C17) + CoA in the cytosol. anteisoheptadecanoyl-glycerol-3-phosphate O-acyltransferase (EC 2.3.1.15), encoded by 665943.3.peg.262 and 665943.3.peg.292.
- 1,2-Diacyl-sn-glycerol (didodecanoyl, n-C12:0) + ATP => ADP + H+ + 1,2-didodecanoyl-sn-glycerol 3-phosphate in the cytosol. diacylglycerol kinase (n-C12:0) (EC 2.7.1.107), encoded by 665943.3.peg.2935.
- CTP + H+ + 1,2-didodecanoyl-sn-glycerol 3-phosphate => CDP-1,2-didodecanoylglycerol + Diphosphate in the cytosol. CDP-diacylglycerol synthetase (n-C12:0) (EC 2.7.7.41), encoded by 665943.3.peg.2703.
- CDP-1,2-didodecanoylglycerol + Glycerol 3-phosphate => CMP + H+ + Phosphatidylglycerophosphate (didodecanoyl, n-C12:0) in the cytosol. Phosphatidylglycerol synthase (n-C12:0) (EC 2.7.8.5), encoded by 665943.3.peg.2872.
- 1,2-Diacyl-sn-glycerol (ditetradecanoyl, n-C14:0) + ATP => ADP + H+ + 1,2-ditetradecanoyl-sn-glycerol 3-phosphate in the cytosol. diacylglycerol kinase (n-C14:0) (EC 2.7.1.107), encoded by 665943.3.peg.2935.
- 1,2-Diacyl-sn-glycerol (ditetradec-7-enoyl, n-C14:1) + ATP => ADP + H+ + 1,2-ditetradec-7-enoyl-sn-glycerol 3-phosphate in the cytosol. diacylglycerol kinase (n-C14:1) (EC 2.7.1.107), encoded by 665943.3.peg.2935.
- CTP + H+ + 1,2-ditetradec-7-enoyl-sn-glycerol 3-phosphate => CDP-1,2-ditetradec-7-enoylglycerol + Diphosphate in the cytosol. CDP-diacylglycerol synthetase (n-C14:1) (EC 2.7.7.41), encoded by 665943.3.peg.2703.
- CDP-1,2-ditetradec-7-enoylglycerol + Glycerol 3-phosphate => CMP + H+ + Phosphatidylglycerophosphate (ditetradec-7-enoyl, n-C14:1) in the cytosol. Phosphatidylglycerol synthase (n-C14:1) (EC 2.7.8.5), encoded by 665943.3.peg.2872.
- 1,2-Diacyl-sn-glycerol (dihexadecanoyl, n-C16:0) + ATP => ADP + H+ + 1,2-dihexadecanoyl-sn-glycerol 3-phosphate in the cytosol. diacylglycerol kinase (n-C16:0) (EC 2.7.1.107), encoded by 665943.3.peg.2935.
- 1,2-Diacyl-sn-glycerol (dihexadec-9-enoyl, n-C16:1) + ATP => ADP + H+ + 1,2-dihexadec-9-enoyl-sn-glycerol 3-phosphate in the cytosol. diacylglycerol kinase (n-C16:1) (EC 2.7.1.107), encoded by 665943.3.peg.2935.
- CTP + H+ + 1,2-dihexadec-9-enoyl-sn-glycerol 3-phosphate => CDP-1,2-dihexadec-9-enoylglycerol + Diphosphate in the cytosol. CDP-diacylglycerol synthetase (n-C16:1) (EC 2.7.7.41), encoded by 665943.3.peg.2703.
- CDP-1,2-dihexadec-9-enoylglycerol + Glycerol 3-phosphate => CMP + H+ + Phosphatidylglycerophosphate (dihexadec-9-enoyl, n-C16:1) in the cytosol. Phosphatidylglycerol synthase (n-C16:1) (EC 2.7.8.5), encoded by 665943.3.peg.2872.
- 1,2-Diacyl-sn-glycerol (dioctadecanoyl, n-C18:0) + ATP => ADP + H+ + 1,2-dioctadecanoyl-sn-glycerol 3-phosphate in the cytosol. diacylglycerol kinase (n-C18:0) (EC 2.7.1.107), encoded by 665943.3.peg.2935.
- 1,2-Diacyl-sn-glycerol (dioctadec-11-enoyl, n-C18:1) + ATP => ADP + H+ + 1,2-dioctadec-11-enoyl-sn-glycerol 3-phosphate in the cytosol. diacylglycerol kinase (n-C18:1) (EC 2.7.1.107), encoded by 665943.3.peg.2935.
- CTP + H+ + 1,2-dioctadec-11-enoyl-sn-glycerol 3-phosphate => CDP-1,2-dioctadec-11-enoylglycerol + Diphosphate in the cytosol. CDP-diacylglycerol synthetase (n-C18:1) (EC 2.7.7.41), encoded by 665943.3.peg.2703.
- CDP-1,2-dioctadec-11-enoylglycerol + Glycerol 3-phosphate => CMP + H+ + Phosphatidylglycerophosphate (dioctadec-11-enoyl, n-C18:1) in the cytosol. Phosphatidylglycerol synthase (n-C18:1) (EC 2.7.8.5), encoded by 665943.3.peg.2872.
- ATP + glycerone => ADP + Dihydroxyacetone phosphate + H+ in the cytosol. dihydroxyacetone kinase (EC 2.7.1.29), encoded by 665943.3.peg.416 and 665943.3.peg.417.
- Glycerol 3-phosphate + NAD+ <=> Dihydroxyacetone phosphate + H+ + NADH in the cytosol. Glycerol-3-Phosphate Dehydrogenase (NAD) (EC 1.1.1.94), encoded by 665943.3.peg.291.
- sn-Glycero-3-phosphocholine + H2O => Choline + Glycerol 3-phosphate + H+ in the cytosol. Glycerophosphodiester Phosphodiesterase (Glycerophosphocholine) (EC 3.1.4.2, 3.1.4.46), encoded by 665943.3.peg.2264.
- Dodecanoyl-ACP (n-C12:0ACP) + Glycerol 3-phosphate => 1-acyl-sn-glycerol 3-phosphate(2-) + acyl carrier protein in the cytosol. glycerol-3-phosphate acyltransferase (C12:0) (EC 2.3.1.15), encoded by 665943.3.peg.262 and 665943.3.peg.292.
- 1-acyl-sn-glycerol 3-phosphate(2-) + Dodecanoyl-ACP (n-C12:0ACP) => acyl carrier protein + 1,2-didodecanoyl-sn-glycerol 3-phosphate in the cytosol. 1-tetradecanoyl-sn-glycerol 3-phosphate O-acyltransferase (n-C12:0) (EC 2.3.1.51), encoded by 665943.3.peg.2066 or 665943.3.peg.296.
- 1-acyl-sn-glycerol 3-phosphate(2-) + H2O => laurate + Glycerol 3-phosphate + H+ in the cytosol. Lysophospholipase L1 (2-acylglycerophosphotidate, n-C12:0) (EC 3.1.1.5), encoded by 665943.3.peg.2258 or 665943.3.peg.689.
- Glycerol 3-phosphate + Myristoyl-ACP (n-C14:0ACP) => 1-tetradecanoyl-sn-glycerol 3-phosphate + acyl carrier protein in the cytosol. glycerol-3-phosphate acyltransferase (C14:0) (EC 2.3.1.15), encoded by 665943.3.peg.262 and 665943.3.peg.292.
- 1-tetradecanoyl-sn-glycerol 3-phosphate + Myristoyl-ACP (n-C14:0ACP) => acyl carrier protein + 1,2-ditetradecanoyl-sn-glycerol 3-phosphate in the cytosol. 1-tetradecanoyl-sn-glycerol 3-phosphate O-acyltransferase (n-C14:0) (EC 2.3.1.51), encoded by 665943.3.peg.2066 or 665943.3.peg.296.
- 1-tetradecanoyl-sn-glycerol 3-phosphate + H2O => Glycerol 3-phosphate + H+ + tetradecanoate (n-C14:0) in the cytosol. Lysophospholipase L1 (2-acylglycerophosphotidate, n-C14:0) (EC 3.1.1.5), encoded by 665943.3.peg.2258 or 665943.3.peg.689.
- Glycerol 3-phosphate + cis-tetradec-7-enoyl-[acyl-carrier protein] (n-C14:1) => 1-tetradec-7-enoyl-sn-glycerol 3-phosphate + acyl carrier protein in the cytosol. glycerol-3-phosphate acyltransferase (C14:1) (EC 2.3.1.15), encoded by 665943.3.peg.262 and 665943.3.peg.292.
- 1-tetradec-7-enoyl-sn-glycerol 3-phosphate + cis-tetradec-7-enoyl-[acyl-carrier protein] (n-C14:1) => acyl carrier protein + 1,2-ditetradec-7-enoyl-sn-glycerol 3-phosphate in the cytosol. 1-tetradec-7-enoyl-sn-glycerol 3-phosphate O-acyltransferase (n-C14:1) (EC 2.3.1.51), encoded by 665943.3.peg.2066 or 665943.3.peg.296.
- 1-tetradec-7-enoyl-sn-glycerol 3-phosphate + H2O => Glycerol 3-phosphate + H+ + tetradecenoate (n-C14:1) in the cytosol. Lysophospholipase L1 (2-acylglycerophosphotidate, n-C14:1) (EC 3.1.1.5), encoded by 665943.3.peg.2258 or 665943.3.peg.689.
- Glycerol 3-phosphate + Palmitoyl-ACP (n-C16:0ACP) => 1-hexadecanoyl-sn-glycerol 3-phosphate + acyl carrier protein in the cytosol. glycerol-3-phosphate acyltransferase (C16:0) (EC 2.3.1.15), encoded by 665943.3.peg.262 and 665943.3.peg.292.
- 1-hexadecanoyl-sn-glycerol 3-phosphate + Palmitoyl-ACP (n-C16:0ACP) => acyl carrier protein + 1,2-dihexadecanoyl-sn-glycerol 3-phosphate in the cytosol. 1-hexadecanoyl-sn-glycerol 3-phosphate O-acyltransferase (n-C16:0) (EC 2.3.1.51), encoded by 665943.3.peg.2066 or 665943.3.peg.296.
- 1-hexadecanoyl-sn-glycerol 3-phosphate + H2O => Glycerol 3-phosphate + H+ + Hexadecanoate (n-C16:0) in the cytosol. Lysophospholipase L1 (2-acylglycerophosphotidate, n-C16:0) (EC 3.1.1.5), encoded by 665943.3.peg.2258 or 665943.3.peg.689.
- Glycerol 3-phosphate + cis-hexadec-9-enoyl-[acyl-carrier protein] (n-C16:1) => 1-hexadec-9-enoyl-sn-glycerol 3-phosphate + acyl carrier protein in the cytosol. glycerol-3-phosphate acyltransferase (C16:1) (EC 2.3.1.15), encoded by 665943.3.peg.262 and 665943.3.peg.292.
- 1-hexadec-9-enoyl-sn-glycerol 3-phosphate + cis-hexadec-9-enoyl-[acyl-carrier protein] (n-C16:1) => acyl carrier protein + 1,2-dihexadec-9-enoyl-sn-glycerol 3-phosphate in the cytosol. 1-hexadec-7-enoyl-sn-glycerol 3-phosphate O-acyltransferase (n-C16:1) (EC 2.3.1.51), encoded by 665943.3.peg.2066 or 665943.3.peg.296.
- 1-hexadec-9-enoyl-sn-glycerol 3-phosphate + H2O => Glycerol 3-phosphate + H+ + Hexadecenoate (n-C16:1) in the cytosol. Lysophospholipase L1 (2-acylglycerophosphotidate, n-C16:1) (EC 3.1.1.5), encoded by 665943.3.peg.2258 or 665943.3.peg.689.
- Glycerol 3-phosphate + Octadecanoyl-ACP (n-C18:0ACP) => 1-octadecanoyl-sn-glycerol 3-phosphate + acyl carrier protein in the cytosol. glycerol-3-phosphate acyltransferase (C18:0) (EC 2.3.1.15), encoded by 665943.3.peg.262 and 665943.3.peg.292.
- 1-octadecanoyl-sn-glycerol 3-phosphate + Octadecanoyl-ACP (n-C18:0ACP) => acyl carrier protein + 1,2-dioctadecanoyl-sn-glycerol 3-phosphate in the cytosol. 1-octadecanoyl-sn-glycerol 3-phosphate O-acyltransferase (n-C18:0) (EC 2.3.1.51), encoded by 665943.3.peg.2066 or 665943.3.peg.296.
- 1-octadecanoyl-sn-glycerol 3-phosphate + H2O => Glycerol 3-phosphate + H+ + octadecanoate (n-C18:0) in the cytosol. Lysophospholipase L1 (2-acylglycerophosphotidate, n-C18:0) (EC 3.1.1.5), encoded by 665943.3.peg.2258 or 665943.3.peg.689.
- Glycerol 3-phosphate + cis-octadec-11-enoyl-[acyl-carrier protein] (n-C18:1) => 1-octadec-11-enoyl-sn-glycerol 3-phosphate + acyl carrier protein in the cytosol. glycerol-3-phosphate acyltransferase (C18:1) (EC 2.3.1.15), encoded by 665943.3.peg.262 and 665943.3.peg.292.
- 1-octadec-11-enoyl-sn-glycerol 3-phosphate + cis-octadec-11-enoyl-[acyl-carrier protein] (n-C18:1) => acyl carrier protein + 1,2-dioctadec-11-enoyl-sn-glycerol 3-phosphate in the cytosol. 1-octadec-7-enoyl-sn-glycerol 3-phosphate O-acyltransferase (n-C18:1) (EC 2.3.1.51), encoded by 665943.3.peg.2066 or 665943.3.peg.296.
- 1-octadec-11-enoyl-sn-glycerol 3-phosphate + H2O => Glycerol 3-phosphate + H+ + octadecenoate (n-C18:1) in the cytosol. Lysophospholipase L1 (2-acylglycerophosphotidate, n-C18:1) (EC 3.1.1.5), encoded by 665943.3.peg.2258 or 665943.3.peg.689.
- CTP + Glycerol 3-phosphate + H+ => CDPglycerol + Diphosphate in the cytosol. glycerol-3-phosphate cytidylyltransferase (EC 2.7.7.39), no gene assigned.
- Glycerol 3-phosphate + NADP+ => Dihydroxyacetone phosphate + H+ + NADPH in the cytosol. glycerol-3-phosphate dehydrogenase (NADP) (EC 1.1.1.94), encoded by 665943.3.peg.291.
- 1,2-Dianteisoheptadecanoyl-sn-glycerol + ATP => ADP + H+ + 1,2-dianteisoheptadecanoyl-sn-glycerol 3-phosphate (14-methyl-hexadecanoyl, anteiso-C17) in the cytosol. anteisoheptadecanoyl-Diacylglycerol kinase (EC 2.7.1.107), encoded by 665943.3.peg.2935.
- 1,2-Dianteisopentadecanoyl-sn-glycerol + ATP => ADP + H+ + 1,2-dianteisopentadecanoyl-sn-glycerol 3-phosphate (12-methyl-tetradecanoyl, anteiso-C15) in the cytosol. anteisopentadecanoyl-Diacylglycerol kinase (EC 2.7.1.107), encoded by 665943.3.peg.2935.
- 1,2-Diisoheptadecanoyl-sn-glycerol + ATP => ADP + H+ + 1,2-diisoheptadecanoyl-sn-glycerol 3-phosphate (15-methyl-hexadecanoyl, iso-C17) in the cytosol. isoheptadecanoyl-Diacylglycerol kinase (EC 2.7.1.107), encoded by 665943.3.peg.2935.
- 1,2-Diisohexadecanoyl-sn-glycerol + ATP => ADP + H+ + 1,2-diisohexadecanoyl-sn-glycerol 3-phosphate (14-methyl-pentadecanoyl, iso-C16) in the cytosol. isohexadecanoyl-Diacylglycerol kinase (EC 2.7.1.107), encoded by 665943.3.peg.2935.
- 1,2-Diisopentadecanoyl-sn-glycerol + ATP => ADP + H+ + 1,2-diisopentadecanoyl-sn-glycerol 3-phosphate (13-methyl-tetradecanoyl, iso-C15) in the cytosol. isopentadecanoyl-Diacylglycerol kinase (EC 2.7.1.107), encoded by 665943.3.peg.2935.
- 1,2-Diisotetradecanoyl-sn-glycerol + ATP => ADP + H+ + 1,2-diisotetradecanoyl-sn-glycerol 3-phosphate (12-methyl-tridecanoyl, iso-C14) in the cytosol. isotetradecanoyl-Diacylglycerol kinase (EC 2.7.1.107), encoded by 665943.3.peg.2935.
- 1-Acyl-sn-glycero-3-phosphoethanolamine (n-C12:0) + H2O => laurate + sn-Glycero-3-phosphoethanolamine + H+ in the cytosol. Lysophospholipase L1 (2-acylglycerophosphoethanolamine, n-C12:0) (EC 3.1.1.5), encoded by 665943.3.peg.2258 or 665943.3.peg.689.
- sn-Glycero-3-phosphoethanolamine + H2O => Ethanolamine + Glycerol 3-phosphate + H+ in the cytosol. Glycerophosphodiester phosphodiesterase (Glycerophosphoethanolamine) (EC 3.1.4.46), encoded by 665943.3.peg.2264.
- 1-Acyl-sn-glycero-3-phosphoethanolamine (n-C14:0) + H2O => sn-Glycero-3-phosphoethanolamine + H+ + tetradecanoate (n-C14:0) in the cytosol. Lysophospholipase L1 (2-acylglycerophosphoethanolamine, n-C14:0) (EC 3.1.1.5), encoded by 665943.3.peg.2258 or 665943.3.peg.689.
- 1-Acyl-sn-glycero-3-phosphoethanolamine (n-C14:1) + H2O => sn-Glycero-3-phosphoethanolamine + H+ + tetradecenoate (n-C14:1) in the cytosol. Lysophospholipase L1 (2-acylglycerophosphoethanolamine, n-C14:1) (EC 3.1.1.5), encoded by 665943.3.peg.2258 or 665943.3.peg.689.
- 1-Acyl-sn-glycero-3-phosphoethanolamine (n-C16:0) + H2O => sn-Glycero-3-phosphoethanolamine + H+ + Hexadecanoate (n-C16:0) in the cytosol. Lysophospholipase L1 (2-acylglycerophosphoethanolamine, n-C16:0) (EC 3.1.1.5), encoded by 665943.3.peg.2258 or 665943.3.peg.689.
- 1-Acyl-sn-glycero-3-phosphoethanolamine (n-C16:1) + H2O => sn-Glycero-3-phosphoethanolamine + H+ + Hexadecenoate (n-C16:1) in the cytosol. Lysophospholipase L1 (2-acylglycerophosphoethanolamine, n-C16:1) (EC 3.1.1.5), encoded by 665943.3.peg.2258 or 665943.3.peg.689.
- 1-Acyl-sn-glycero-3-phosphoethanolamine (n-C18:0) + H2O => sn-Glycero-3-phosphoethanolamine + H+ + octadecanoate (n-C18:0) in the cytosol. Lysophospholipase L1 (2-acylglycerophosphoethanolamine, n-C18:0) (EC 3.1.1.5), encoded by 665943.3.peg.2258 or 665943.3.peg.689.
- 1-Acyl-sn-glycero-3-phosphoethanolamine (n-C18:1) + H2O => sn-Glycero-3-phosphoethanolamine + H+ + octadecenoate (n-C18:1) in the cytosol. Lysophospholipase L1 (2-acylglycerophosphoethanolamine, n-C18:1) (EC 3.1.1.5), encoded by 665943.3.peg.2258 or 665943.3.peg.689.
- 1-Acyl-sn-glycero-3-phosphoglycerol (n-C12:0) + H2O => laurate + Glycerophosphoglycerol + H+ in the cytosol. Lysophospholipase L1 (2-acylglycerophosphoglycerol, n-C12:0) (EC 3.1.1.5), encoded by 665943.3.peg.2258 or 665943.3.peg.689.
- Glycerophosphoglycerol + H2O => Glycerol 3-phosphate + Glycerol + H+ in the cytosol. Glycerophosphodiester phosphodiesterase (Glycerophosphoglycerol) (EC 3.1.4.46), encoded by 665943.3.peg.2264.
- ATP + Glycerol => ADP + Glycerol 3-phosphate + H+ in the cytosol. Glycerol Kinase (EC 2.7.1.30), encoded by 665943.3.peg.688.
- 1-Acyl-sn-glycero-3-phosphoglycerol (n-C14:0) + H2O => Glycerophosphoglycerol + H+ + tetradecanoate (n-C14:0) in the cytosol. Lysophospholipase L1 (2-acylglycerophosphoglycerol, n-C14:0) (EC 3.1.1.5), encoded by 665943.3.peg.2258 or 665943.3.peg.689.
- 1-Acyl-sn-glycero-3-phosphoglycerol (n-C14:1) + H2O => Glycerophosphoglycerol + H+ + tetradecenoate (n-C14:1) in the cytosol. Lysophospholipase L1 (2-acylglycerophosphoglycerol, n-C14:1) (EC 3.1.1.5), encoded by 665943.3.peg.2258 or 665943.3.peg.689.
- 1-Acyl-sn-glycero-3-phosphoglycerol (n-C16:0) + H2O => Glycerophosphoglycerol + H+ + Hexadecanoate (n-C16:0) in the cytosol. Lysophospholipase L1 (2-acylglycerophosphoglycerol, n-C16:0) (EC 3.1.1.5), encoded by 665943.3.peg.2258 or 665943.3.peg.689.
- 1-Acyl-sn-glycero-3-phosphoglycerol (n-C16:1) + H2O => Glycerophosphoglycerol + H+ + Hexadecenoate (n-C16:1) in the cytosol. Lysophospholipase L1 (2-acylglycerophosphoglycerol, n-C16:1) (EC 3.1.1.5), encoded by 665943.3.peg.2258 or 665943.3.peg.689.
- 1-Acyl-sn-glycero-3-phosphoglycerol (n-C18:0) + H2O => Glycerophosphoglycerol + H+ + octadecanoate (n-C18:0) in the cytosol. Lysophospholipase L1 (2-acylglycerophosphoglycerol, n-C18:0) (EC 3.1.1.5), encoded by 665943.3.peg.2258 or 665943.3.peg.689.
- 1-Acyl-sn-glycero-3-phosphoglycerol (n-C18:1) + H2O => Glycerophosphoglycerol + H+ + octadecenoate (n-C18:1) in the cytosol. Lysophospholipase L1 (2-acylglycerophosphoglycerol, n-C18:1) (EC 3.1.1.5), encoded by 665943.3.peg.2258 or 665943.3.peg.689.
- 2-dodecanoyl-sn-glycerol 3-phosphate + H2O => laurate + Glycerol 3-phosphate + 2 H+ in the cytosol. Lysophospholipase L2 (2-acylglycerophosphotidate, n-C12:0) (EC 3.1.1.5), encoded by 665943.3.peg.2258 or 665943.3.peg.689.
- 2-tetradecanoyl-sn-glycerol 3-phosphate + H2O => Glycerol 3-phosphate + 2 H+ + tetradecanoate (n-C14:0) in the cytosol. Lysophospholipase L2 (2-acylglycerophosphotidate, n-C14:0) (EC 3.1.1.5), encoded by 665943.3.peg.2258 or 665943.3.peg.689.
- 2-tetradec-7-enoyl-sn-glycerol 3-phosphate + H2O => Glycerol 3-phosphate + 2 H+ + tetradecenoate (n-C14:1) in the cytosol. Lysophospholipase L2 (2-acylglycerophosphotidate, n-C14:1) (EC 3.1.1.5), encoded by 665943.3.peg.2258 or 665943.3.peg.689.
- 2-hexadecanoyl-sn-glycerol 3-phosphate + H2O => Glycerol 3-phosphate + 2 H+ + Hexadecanoate (n-C16:0) in the cytosol. Lysophospholipase L2 (2-acylglycerophosphotidate, n-C16:0) (EC 3.1.1.5), encoded by 665943.3.peg.2258 or 665943.3.peg.689.
- 2-hexadec-9-enoyl-sn-glycerol 3-phosphate + H2O => Glycerol 3-phosphate + 2 H+ + Hexadecenoate (n-C16:1) in the cytosol. Lysophospholipase L2 (2-acylglycerophosphotidate, n-C16:1) (EC 3.1.1.5), encoded by 665943.3.peg.2258 or 665943.3.peg.689.
- 2-octadecanoyl-sn-glycerol 3-phosphate + H2O => Glycerol 3-phosphate + 2 H+ + octadecanoate (n-C18:0) in the cytosol. Lysophospholipase L2 (2-acylglycerophosphotidate, n-C18:0) (EC 3.1.1.5), encoded by 665943.3.peg.2258 or 665943.3.peg.689.
- 2-octadec-11-enoyl-sn-glycerol 3-phosphate + H2O => Glycerol 3-phosphate + 2 H+ + octadecenoate (n-C18:1) in the cytosol. Lysophospholipase L2 (2-acylglycerophosphotidate, n-C18:1) (EC 3.1.1.5), encoded by 665943.3.peg.2258 or 665943.3.peg.689.
- 2-Acyl-sn-glycero-3-phosphoethanolamine (n-C12:0) + H2O => laurate + sn-Glycero-3-phosphoethanolamine + H+ in the cytosol. Lysophospholipase L2 (2-acylglycerophosphoethanolamine, n-C12:0) (EC 3.1.1.5), encoded by 665943.3.peg.2258 or 665943.3.peg.689.
- 2-Acyl-sn-glycero-3-phosphoethanolamine (n-C14:0) + H2O => sn-Glycero-3-phosphoethanolamine + H+ + tetradecanoate (n-C14:0) in the cytosol. Lysophospholipase L2 (2-acylglycerophosphoethanolamine, n-C14:0) (EC 3.1.1.5), encoded by 665943.3.peg.2258 or 665943.3.peg.689.
- 2-Acyl-sn-glycero-3-phosphoethanolamine (n-C14:1) + H2O => sn-Glycero-3-phosphoethanolamine + H+ + tetradecenoate (n-C14:1) in the cytosol. Lysophospholipase L2 (2-acylglycerophosphoethanolamine, n-C14:1) (EC 3.1.1.5), encoded by 665943.3.peg.2258 or 665943.3.peg.689.
- 2-Acyl-sn-glycero-3-phosphoethanolamine (n-C16:0) + H2O => sn-Glycero-3-phosphoethanolamine + H+ + Hexadecanoate (n-C16:0) in the cytosol. Lysophospholipase L2 (2-acylglycerophosphoethanolamine, n-C16:0) (EC 3.1.1.5), encoded by 665943.3.peg.2258 or 665943.3.peg.689.
- 2-Acyl-sn-glycero-3-phosphoethanolamine (n-C16:1) + H2O => sn-Glycero-3-phosphoethanolamine + H+ + Hexadecenoate (n-C16:1) in the cytosol. Lysophospholipase L2 (2-acylglycerophosphoethanolamine, n-C16:1) (EC 3.1.1.5), encoded by 665943.3.peg.2258 or 665943.3.peg.689.
- 2-Acyl-sn-glycero-3-phosphoethanolamine (n-C18:0) + H2O => sn-Glycero-3-phosphoethanolamine + H+ + octadecanoate (n-C18:0) in the cytosol. Lysophospholipase L2 (2-acylglycerophosphoethanolamine, n-C18:0) (EC 3.1.1.5), encoded by 665943.3.peg.2258 or 665943.3.peg.689.
- 2-Acyl-sn-glycero-3-phosphoethanolamine (n-C18:1) + H2O => sn-Glycero-3-phosphoethanolamine + H+ + octadecenoate (n-C18:1) in the cytosol. Lysophospholipase L2 (2-acylglycerophosphoethanolamine, n-C18:1) (EC 3.1.1.5), encoded by 665943.3.peg.2258 or 665943.3.peg.689.
- 2-Acyl-sn-glycero-3-phosphoglycerol (n-C12:0) + H2O => laurate + Glycerophosphoglycerol + H+ in the cytosol. Lysophospholipase L2 (2-acylglycerophosphoglycerol, n-C12:0) (EC 3.1.1.5), encoded by 665943.3.peg.2258 or 665943.3.peg.689.
- 2-Acyl-sn-glycero-3-phosphoglycerol (n-C14:0) + H2O => Glycerophosphoglycerol + H+ + tetradecanoate (n-C14:0) in the cytosol. Lysophospholipase L2 (2-acylglycerophosphoglycerol, n-C14:0) (EC 3.1.1.5), encoded by 665943.3.peg.2258 or 665943.3.peg.689.
- 2-Acyl-sn-glycero-3-phosphoglycerol (n-C14:1) + H2O => Glycerophosphoglycerol + H+ + tetradecenoate (n-C14:1) in the cytosol. Lysophospholipase L2 (2-acylglycerophosphoglycerol, n-C14:1) (EC 3.1.1.5), encoded by 665943.3.peg.2258 or 665943.3.peg.689.
- 2-Acyl-sn-glycero-3-phosphoglycerol (n-C16:0) + H2O => Glycerophosphoglycerol + H+ + Hexadecanoate (n-C16:0) in the cytosol. Lysophospholipase L2 (2-acylglycerophosphoglycerol, n-C16:0) (EC 3.1.1.5), encoded by 665943.3.peg.2258 or 665943.3.peg.689.
- 2-Acyl-sn-glycero-3-phosphoglycerol (n-C16:1) + H2O => Glycerophosphoglycerol + H+ + Hexadecenoate (n-C16:1) in the cytosol. Lysophospholipase L2 (2-acylglycerophosphoglycerol, n-C16:1) (EC 3.1.1.5), encoded by 665943.3.peg.2258 or 665943.3.peg.689.
- 2-Acyl-sn-glycero-3-phosphoglycerol (n-C18:0) + H2O => Glycerophosphoglycerol + H+ + octadecanoate (n-C18:0) in the cytosol. Lysophospholipase L2 (2-acylglycerophosphoglycerol, n-C18:0) (EC 3.1.1.5), encoded by 665943.3.peg.2258 or 665943.3.peg.689.
- 2-Acyl-sn-glycero-3-phosphoglycerol (n-C18:1) + H2O => Glycerophosphoglycerol + H+ + octadecenoate (n-C18:1) in the cytosol. Lysophospholipase L2 (2-acylglycerophosphoglycerol, n-C18:1) (EC 3.1.1.5), encoded by 665943.3.peg.2258 or 665943.3.peg.689.